Target: CLDN9
Organism: Homo sapiens
Evidence: text mining, prediction, high-throughput screens or automatic expansion of pathway diagrams; not curated as such by hand
Identifier: O95484
Protein name: Claudin-9

Text-mined or predicted regulation:
1. FOS (Protein c-Fos) regulates transcription of CLDN9 [PAZAR, DoRothEA confidence D; PMID 20139302]
2. Transcription factors without a cited paper, each regulates transcription of CLDN9: BATF, PAX5, POU2F2, RAD21, SPI1 [ENCODE-distal]; CTCF [ENCODE-distal, PAZAR, DoRothEA confidence D]; EGR1, ESR1, ETS1, FOXA1, FOXP1, GATA3, HNF4A, PRDM14, TFAP2C [PAZAR, DoRothEA confidence D]; EP300, JUND, TCF12 [ENCODE-proximal]